EMBL GEMs Gulbenkiania indica DSM 17901: Alanine and Aspartate Metabolism
Organism: Gulbenkiania indica DSM 17901
8 reactions and 10 genes.
The model file names no subsystems; reactions are grouped by the subsystem or pathway that their identifiers have in BiGG, VMH, KEGG or MetaCyc, so a group may be only a fragment of its pathway.

1. Alanine racemase (ALAR), EC 5.1.1.1
   L-Alanine <-> D-Alanine  (cytosol)
   Genes: WP_054284513.1 or WP_054284742.1

2. D-Amino acid dehydrogenase (DAAD), EC 1.4.99.1
   D-Alanine + FAD + H2O -> FADH2 + Ammonium + Pyruvate  (cytosol)
   Genes: WP_054284741.1

3. L-alanine transaminase (ALATA_L), EC 2.6.1.2
   2-Oxoglutarate + L-Alanine <-> L-Glutamate + Pyruvate  (cytosol)
   Genes: WP_055434213.1 or WP_072242862.1

4. Aspartate transaminase (ASPTA), EC 2.6.1.1
   2-Oxoglutarate + L-Aspartate <-> L-Glutamate + Oxaloacetate  (cytosol)
   Genes: WP_054285388.1 or WP_055434213.1 or WP_072242840.1

5. Aspartate semialdehyde dehydrogenase  irreversible (ASADi), EC 1.2.1.11
   4-Phospho-L-aspartate + H+ + NADPH -> L-Aspartate 4-semialdehyde + NADP+ + Phosphate  (cytosol)
   Genes: WP_055433790.1

6. L-asparaginase (ASNN), EC 3.5.1.38
   L-Asparagine + H2O -> L-Aspartate + Ammonium  (cytosol)
   Genes: WP_055434182.1

7. L-aspartate oxidase (ASPO1), EC 1.4.3.2
   L-Aspartate + H2O + O2 -> Hydrogen peroxide + Ammonium + Oxaloacetate  (cytosol)
   Genes: WP_055434265.1

8. L-asparaginase (ASNNpp), EC 3.5.1.38
   L-Asparagine + H2O -> L-Aspartate + Ammonium  (periplasm)
   Genes: WP_055434182.1

Genes: WP_054284513.1, WP_054284742.1, WP_055434213.1, WP_072242862.1, WP_055433790.1, WP_055434182.1, WP_055434265.1, WP_054285388.1, WP_072242840.1, WP_054284741.1